EMBL GEMs Novosphingobium naphthalenivorans NBRC 102051: Amino acids and related molecules
Organism: Novosphingobium naphthalenivorans NBRC 102051
8 reactions and 6 genes.
The model file names no subsystems; reactions are grouped by the subsystem or pathway that their identifiers have in BiGG, VMH, KEGG or MetaCyc, so a group may be only a fragment of its pathway.

1. Acetylornithine deacetylase (ACODA_1), EC 3.5.1.14, 3.5.1.16
   N2-Acetyl-L-ornithine + H2O → Acetate + L Ornithine  (cytosol)
   Genes: WP_084384703.1

2. Ornithine carbamoyltransferase (OCBT_1), EC 2.1.3.3
   Carbamoyl phosphate + L Ornithine ⇌ L-Citrulline + H+ + Phosphate  (cytosol)
   Genes: WP_067732946.1

3. Dihydroxy acid dehydratase  2 3 dihydroxy 3 methylpentanoate (DHAD3)
   (R)-2,3-Dihydroxy-3-methylpentanoate → H2O + R 2 Oxo 3 methylpentanoate  (cytosol)
   Genes: WP_067732606.1

4. Isoleucine dehydrogenase (ILEDHr), EC 1.4.1.20, 1.4.1.9
   H2O + L-Isoleucine + NAD+ ⇌ H+ + NADH + Ammonium + R 2 Oxo 3 methylpentanoate  (cytosol)
   Genes: WP_067735685.1

5. Gamma glutamyltransferase (GGTAe2), EC 3.4.19, 3.4.19.13
   Reduced glutathione + H2O ⇌ Cys-Gly + L-Glutamate  (extracellular space)
   Genes: WP_067733005.1

6. Histidinol phosphate transaminase (HSTPTr), EC 2.6.1.9
   L-Glutamate + 3-(Imidazol-4-yl)-2-oxopropyl phosphate → 2-Oxoglutarate + H+ + L-Histidinol phosphate  (cytosol)
   Genes: WP_067737738.1

7. Methylmalonate semialdehyde dehydrogenase  acylating (MMSDHir)
   CoA + NAD+ + S Methylmalonate semialdehyde → CO2 + NADH + Propanoyl-CoA  (cytosol)

8. 5 deoxyribos 5 ylhomocysteinase (RHCYS), EC 4.4.1.21
   H2O + S-Ribosyl-L-homocysteine → L-Homocysteine + D-Ribose  (cytosol)

Genes: WP_084384703.1, WP_067732606.1, WP_067733005.1, WP_067737738.1, WP_067735685.1, WP_067732946.1